Oxidative phosphorylation - Podarcis raffonei (Aeolian wall lizard)
KEGG pathway praf00190
Organism: Podarcis raffonei (Aeolian wall lizard) (Eukaryotes > Animals > Reptiles > Squamata)
Derived from the reference map by orthology, which does not show that the pathway is active here.
Class: Metabolism > Energy metabolism

Reactions
* Succinate + Quinone => Fumarate + Hydroquinone. Quinone + Succinate <=> Hydroquinone + Fumarate (R02164, EC 1.3.5.1). Catalysed by succinate dehydrogenase (ubiquinone) flavoprotein subunit: SDHA (128400246); succinate dehydrogenase (ubiquinone) iron-sulfur subunit: SDHB (128419884); succinate dehydrogenase (ubiquinone) cytochrome b560 subunit: SDHC (128404399).
* Ubiquinone + NADH + H+ => Ubiquinol + NAD+. Ubiquinone + NADH + H+ + 4 H+ <=> Ubiquinol + NAD+ + 4 H+ (R11945, EC 7.1.1.2). Catalysed by NADH dehydrogenase (ubiquinone) Fe-S protein 1: NDUFS1 (128400028); NADH dehydrogenase (ubiquinone) Fe-S protein 2: NDUFS2 (128403591); NADH dehydrogenase (ubiquinone) Fe-S protein 3: NDUFS3 (128412733); NADH dehydrogenase (ubiquinone) Fe-S protein 7: NDUFS7 (128405714); NADH dehydrogenase (ubiquinone) Fe-S protein 8: NDUFS8 (128419438); NADH dehydrogenase (ubiquinone) flavoprotein 1: NDUFV1 (128418172); NADH dehydrogenase (ubiquinone) flavoprotein 2: NDUFV2 (128417611).
* Ubiquinone + Succinate <=> Ubiquinol + Fumarate (R13223, EC 1.3.5.1). Catalysed by succinate dehydrogenase (ubiquinone) flavoprotein subunit: SDHA; succinate dehydrogenase (ubiquinone) iron-sulfur subunit: SDHB.

Other genes on the map
* 128419497: ubiquinol-cytochrome c reductase iron-sulfur subunit [K00411; EC 7.1.1.8]
* 128416936: ubiquinol-cytochrome c reductase cytochrome c1 subunit [K00413]
* 128408345: cytochrome b-c1 complex subunit 1, mitochondrial [K00414]
* 128402133: cytochrome b-c1 complex subunit 2, mitochondrial [K00415]
* 128415833: cytochrome b-c1 complex subunit 6, mitochondrial isoform X1 [K00416]
* 128417217: ubiquinol-cytochrome c reductase subunit 7 [K00417]
* 128403592: ubiquinol-cytochrome c reductase subunit 8 [K00418]
* 128403490: ubiquinol-cytochrome c reductase subunit 9 [K00419]
* 128405924: ubiquinol-cytochrome c reductase subunit 10 [K00420]
* PPA1 (128413958): inorganic pyrophosphatase [K01507; EC 3.6.1.1]
* PPA2 (128421301): inorganic pyrophosphatase [K01507; EC 3.6.1.1]
* ATP4A (128418525): H+/K+-exchanging ATPase subunit alpha [K01542; EC 7.2.2.19]
* ATP4B (128411855): H+/K+-exchanging ATPase subunit beta [K01543; EC 7.2.2.19]
* ATP12A (128402400): non-gastric H+/K+-exchanging ATPase [K01544; EC 7.2.2.19]
* ATP5PB (128416168): F-type H+-transporting ATPase subunit b [K02127]
* ATP5MC1 (128399263): F-type H+-transporting ATPase subunit c [K02128]
* 128403067: F-type H+-transporting ATPase subunit c [K02128]
* ATP5MC2 (128406584): F-type H+-transporting ATPase subunit c [K02128]
* 128414161: F-type H+-transporting ATPase subunit c [K02128]
* ATP5MC3 (128424422): F-type H+-transporting ATPase subunit c [K02128]
* ATP5ME (128405169): F-type H+-transporting ATPase subunit e [K02129]
* ATP5MF (128402115): F-type H+-transporting ATPase subunit f [K02130]
* ATP5PF (128412940): F-type H+-transporting ATPase subunit 6 [K02131]
* ATP5F1A (128422988): F-type H+-transporting ATPase subunit alpha [K02132]
* ATP5F1B (128407085): F-type H+-transporting ATPase subunit beta [K02133; EC 7.1.2.2]
* ATP5F1D (128405823): F-type H+-transporting ATPase subunit delta [K02134]
* ATP5F1E (128416521): F-type H+-transporting ATPase subunit epsilon [K02135]
* ATP5F1C (128422620): F-type H+-transporting ATPase subunit gamma [K02136]
* ATP5PO (128412994): F-type H+-transporting ATPase subunit O [K02137]
* 128413659: F-type H+-transporting ATPase subunit O [K02137]
* ATP5PD (128407468): F-type H+-transporting ATPase subunit d [K02138]
* ATP5MG (128402763): F-type H+-transporting ATPase subunit g [K02140]
* ATP6V1H (128417474): V-type H+-transporting ATPase subunit H [K02144]
* 128403855: V-type H+-transporting ATPase subunit A [K02145; EC 7.1.2.2]
* ATP6V1A (128404956): V-type H+-transporting ATPase subunit A [K02145; EC 7.1.2.2]
* ATP6V0D2 (128417290): V-type H+-transporting ATPase subunit d [K02146]
* ATP6V0D1 (128419099): V-type H+-transporting ATPase subunit d [K02146]
* ATP6V1B2 (128402464): V-type proton ATPase subunit B, brain isoform [K02147]
* ATP6V1B1 (128420579): V-type proton ATPase subunit B, kidney isoform isoform X1 [K02147]
* ATP6V1C2 (128410173): V-type H+-transporting ATPase subunit C [K02148]
* ATP6V1C1 (128417172): V-type H+-transporting ATPase subunit C [K02148]
* ATP6V1D (128412540): V-type H+-transporting ATPase subunit D [K02149]
* ATP6V1E1 (128422331): V-type H+-transporting ATPase subunit E [K02150]
* ATP6V1F (128422231): V-type H+-transporting ATPase subunit F [K02151]
* ATP6V1G1 (128406390): V-type H+-transporting ATPase subunit G [K02152]
* ATP6V1G2 (128409161): V-type H+-transporting ATPase subunit G [K02152]
* ATP6V1G3 (128415382): V-type H+-transporting ATPase subunit G [K02152]
* 128405067: V-type proton ATPase subunit e 1-like [K02153]
* ATP6V0A1 (128400821): V-type proton ATPase 116 kDa subunit a 1 isoform X1 [K02154]
* ATP6V0A2 (128403882): V-type proton ATPase 116 kDa subunit a 2 [K02154]
* TCIRG1 (128419394): V-type proton ATPase 116 kDa subunit a 3 isoform X1 [K02154]
* ATP6V0A4 (128422677): V-type proton ATPase 116 kDa subunit a 4 isoform X1 [K02154]
* ATP6V0C (128401549): V-type H+-transporting ATPase 16kDa proteolipid subunit [K02155]
* 128413543: V-type H+-transporting ATPase 16kDa proteolipid subunit [K02155]
* 128407594: heme o synthase [K02257; EC 2.5.1.141]
* 128407138: cytochrome c oxidase assembly protein subunit 11 [K02258]
* COX15 (128414367): heme a synthase [K02259; EC 1.17.99.9]
* 128420886: cytochrome c oxidase subunit 5a [K02264]
* 128413902: cytochrome c oxidase subunit 5B, mitochondrial-like [K02265]
* 128420111: cytochrome c oxidase subunit 5B, mitochondrial [K02265]
* 128400934: cytochrome c oxidase subunit 6A, mitochondrial [K02266]
* 128417194: cytochrome c oxidase subunit 6c [K02268]
* COX7A2L (128411195): cytochrome c oxidase subunit 7A-related protein, mitochondrial isoform X1 [K02270]
* 128420190: cytochrome c oxidase subunit 7A2, mitochondrial [K02270]
* 128423411: cytochrome c oxidase subunit 7c [K02272]
* ATP6V0B (128415893): V-type H+-transporting ATPase 21kDa proteolipid subunit [K03661]
* ATP6AP1 (128405397): V-type H+-transporting ATPase S1 subunit [K03662]
* 128422339: V-type H+-transporting ATPase S1 subunit [K03662]
* NDUFS4 (128423328): NADH dehydrogenase (ubiquinone) Fe-S protein 4 [K03937]
* NDUFS5 (128418901): NADH dehydrogenase (ubiquinone) Fe-S protein 5 [K03938]
* 128415215: NADH dehydrogenase (ubiquinone) Fe-S protein 6 [K03939]
* NDUFS6 (128417957): NADH dehydrogenase (ubiquinone) Fe-S protein 6 [K03939]
* NDUFV3 (128413055): NADH dehydrogenase (ubiquinone) flavoprotein 3 [K03944]
* NDUFA2 (128418050): NADH dehydrogenase (ubiquinone) 1 alpha subcomplex subunit 2 [K03946]
* NDUFA3 (128399461): NADH dehydrogenase [ubiquinone] 1 alpha subcomplex subunit 3 isoform X1 [K03947]
* 128403835: NADH dehydrogenase [ubiquinone] 1 alpha subcomplex subunit 3-like [K03947]
* COXFA4L2 (128404681): NADH dehydrogenase (ubiquinone) 1 alpha subcomplex subunit 4 [K03948]
* COXFA4 (128423882): NADH dehydrogenase (ubiquinone) 1 alpha subcomplex subunit 4 [K03948]
* NDUFA5 (128422363): NADH dehydrogenase (ubiquinone) 1 alpha subcomplex subunit 5 [K03949]
* NDUFA6 (128422539): NADH dehydrogenase (ubiquinone) 1 alpha subcomplex subunit 6 [K03950]
* NDUFA7 (128405686): NADH dehydrogenase (ubiquinone) 1 alpha subcomplex subunit 7 [K03951]
* NDUFA8 (128406463): NADH dehydrogenase (ubiquinone) 1 alpha subcomplex subunit 8 [K03952]
* NDUFA9 (128413590): NADH dehydrogenase (ubiquinone) 1 alpha subcomplex subunit 9 [K03953]
* NDUFA10 (128420003): NADH dehydrogenase (ubiquinone) 1 alpha subcomplex subunit 10 [K03954]
* NDUFAB1 (128401684): NADH dehydrogenase (ubiquinone) 1 alpha/beta subcomplex 1, acyl-carrier protein [K03955]
* NDUFA11 (128405519): NADH dehydrogenase (ubiquinone) 1 alpha subcomplex subunit 11 [K03956]
* NDUFB1 (128407782): NADH dehydrogenase (ubiquinone) 1 beta subcomplex subunit 1 [K03957]
* 128406298: NADH dehydrogenase (ubiquinone) 1 beta subcomplex subunit 2 [K03958]
* NDUFB2 (128422742): NADH dehydrogenase (ubiquinone) 1 beta subcomplex subunit 2 [K03958]
* NDUFB3 (128399502): NADH dehydrogenase (ubiquinone) 1 beta subcomplex subunit 3 [K03959]
* NDUFB4 (128404692): NADH dehydrogenase (ubiquinone) 1 beta subcomplex subunit 4 [K03960]
* NDUFB5 (128414808): NADH dehydrogenase (ubiquinone) 1 beta subcomplex subunit 5 [K03961]
* NDUFB6 (128404992): NADH dehydrogenase (ubiquinone) 1 beta subcomplex subunit 6 [K03962]
* NDUFB7 (128407662): NADH dehydrogenase (ubiquinone) 1 beta subcomplex subunit 7 [K03963]
* NDUFB8 (128413670): NADH dehydrogenase (ubiquinone) 1 beta subcomplex subunit 8 [K03964]
* NDUFB9 (128417106): NADH dehydrogenase (ubiquinone) 1 beta subcomplex subunit 9 [K03965]
* NDUFB10 (128401679): NADH dehydrogenase (ubiquinone) 1 beta subcomplex subunit 10 [K03966]
* NDUFC1 (128421089): NADH dehydrogenase (ubiquinone) 1 subunit C1 [K03967]
* NDUFC2 (128412257): NADH dehydrogenase (ubiquinone) 1 subunit C2 [K03968]
* 128424144: cytochrome c [K08738]
* 128424254: cytochrome c, testis-specific [K08738]
* NDUFB11 (128405106): NADH dehydrogenase (ubiquinone) 1 beta subcomplex subunit 11 [K11351]
* NDUFA12 (128422770): NADH dehydrogenase (ubiquinone) 1 alpha subcomplex subunit 12 [K11352]
* NDUFA13 (128405702): NADH dehydrogenase (ubiquinone) 1 alpha subcomplex subunit 13 [K11353]
* LHPP (128414142): phospholysine phosphohistidine inorganic pyrophosphate phosphatase [K11725; EC 3.6.1.1, 3.1.3.-]

Modules complete in this genome
* NADH dehydrogenase (ubiquinone) Fe-S protein/flavoprotein complex, mitochondria (M00143)
* NADH dehydrogenase (ubiquinone) 1 beta subcomplex (M00147)
* V-type ATPase, eukaryotes (M00160)
